A KEGG organism pathway
Organism: Rhodococcus ruber (Prokaryotes > Bacteria > Actinomycetota > Rhodococcus)
Projected from a reference pathway through KEGG orthologs, so not all of it need apply to this organism.

[Reaction sequence 1]
1. Cob(II)yrinate a,c diamide => Adenosyl cobyrinate a,c diamide. 2 ATP + 2 Cob(II)yrinate a,c diamide + [Reduced NADPH---hemoprotein reductase] <=> 2 Triphosphate + 2 Adenosyl cobyrinate a,c diamide + [Oxidized NADPH---hemoprotein reductase] (R12184, EC 2.5.1.17). Catalysed by cob(I)alamin adenosyltransferase: CS378_25210; cob(I)alamin adenosyltransferase: cobO (CS378_09925).
2. Adenosyl cobyrinate a,c diamide => Adenosyl cobyrinate hexaamide. Adenosyl cobyrinate a,c diamide + 4 L-Glutamine + 4 ATP + 4 H2O <=> Adenosyl cobyrinate hexaamide + 4 L-Glutamate + 4 Orthophosphate + 4 ADP (R05225, EC 6.3.5.10). Catalysed by adenosylcobyric acid synthase: CS378_09950.
3. Adenosyl cobyrinate hexaamide => Adenosyl cobinamide. ATP + Adenosyl cobyrinate hexaamide + (R)-1-Aminopropan-2-ol <=> ADP + Orthophosphate + Adenosyl cobinamide (R07302, EC 6.3.1.10). Catalysed by adenosylcobinamide-phosphate synthase: CS378_09935.
4. Adenosyl cobinamide => Adenosyl cobinamide phosphate. Adenosyl cobinamide + ATP <=> Adenosyl cobinamide phosphate + ADP (R05221, EC 2.7.1.156). Catalysed by adenosylcobinamide kinase / adenosylcobinamide-phosphate guanylyltransferase: CS378_09720. Alternatively: Adenosyl cobinamide + GTP <=> Adenosyl cobinamide phosphate + GDP (R06558, EC 2.7.1.156). Catalysed by adenosylcobinamide kinase / adenosylcobinamide-phosphate guanylyltransferase: CS378_09720.
* Alternative to steps 3-4: Adenosyl cobyrinate hexaamide => Adenosyl cobinamide phosphate. Adenosyl cobyrinate hexaamide + D-1-Aminopropan-2-ol O-phosphate + ATP <=> Adenosyl cobinamide phosphate + ADP + Orthophosphate (R06529, EC 6.3.1.10). Catalysed by adenosylcobinamide-phosphate synthase: CS378_09935.
5. Adenosyl cobinamide phosphate => Adenosine-GDP-cobinamide. Adenosyl cobinamide phosphate + GTP <=> Adenosine-GDP-cobinamide + Diphosphate (R05222, EC 2.7.7.62). Catalysed by adenosylcobinamide kinase / adenosylcobinamide-phosphate guanylyltransferase: CS378_09720.
6. New starting compound: Dimethylbenzimidazole => N1-(5-Phospho-alpha-D-ribosyl)-5,6-dimethylbenzimidazole. Nicotinate D-ribonucleotide + Dimethylbenzimidazole <=> Nicotinate + N1-(5-Phospho-alpha-D-ribosyl)-5,6-dimethylbenzimidazole + H+ (R04148, EC 2.4.2.21). Catalysed by nicotinate-nucleotide--dimethylbenzimidazole phosphoribosyltransferase: cobT (CS378_05255).
7. N1-(5-Phospho-alpha-D-ribosyl)-5,6-dimethylbenzimidazole => alpha-Ribazole. N1-(5-Phospho-alpha-D-ribosyl)-5,6-dimethylbenzimidazole + H2O <=> alpha-Ribazole + Orthophosphate (R04594, EC 3.1.3.73). Catalysed by ribonuclease H / adenosylcobalamin/alpha-ribazole phosphatase: CS378_05420.
8. Adenosine-GDP-cobinamide + alpha-Ribazole => Cobamide coenzyme. Cobamide coenzyme + GMP <=> Adenosine-GDP-cobinamide + alpha-Ribazole (R05223, EC 2.7.8.26). Catalysed by adenosylcobinamide-GDP ribazoletransferase: CS378_05260.

[Reaction sequence 2]
1. L-Glutamyl-tRNA(Glu) => (S)-4-Amino-5-oxopentanoate. L-Glutamyl-tRNA(Glu) + NADPH + H+ <=> (S)-4-Amino-5-oxopentanoate + tRNA(Glu) + NADP+ (R04109, EC 1.2.1.70). Catalysed by glutamyl-tRNA reductase: CS378_08755.
2. (S)-4-Amino-5-oxopentanoate => 5-Aminolevulinate. 5-Aminolevulinate <=> (S)-4-Amino-5-oxopentanoate (R02272, EC 5.4.3.8). Catalysed by glutamate-1-semialdehyde 2,1-aminomutase: hemL (CS378_08685), CS378_22455.
3. 5-Aminolevulinate => Porphobilinogen. 2 5-Aminolevulinate <=> Porphobilinogen + 2 H2O (R00036, EC 4.2.1.24). Catalysed by porphobilinogen synthase: CS378_08740.
4. Porphobilinogen => Hydroxymethylbilane. 4 Porphobilinogen + H2O <=> Hydroxymethylbilane + 4 Ammonia (R00084, EC 2.5.1.61). Catalysed by hydroxymethylbilane synthase: CS378_08750.
5. Hydroxymethylbilane => Uroporphyrinogen III. Hydroxymethylbilane <=> Uroporphyrinogen III + H2O (R03165, EC 4.2.1.75). Catalysed by uroporphyrinogen-III synthase: CS378_06545; uroporphyrinogen III methyltransferase / synthase: CS378_08745.
6. Uroporphyrinogen III => Coproporphyrinogen III. Uroporphyrinogen III <=> Coproporphyrinogen III + 4 CO2 (R03197, EC 4.1.1.37). Catalysed by uroporphyrinogen decarboxylase: CS378_02100.
7. Coproporphyrinogen III => Coproporphyrin III. Coproporphyrinogen III + 3 Oxygen <=> Coproporphyrin III + 3 Hydrogen peroxide (R04178, EC 1.3.3.15). Catalysed by protoporphyrinogen/coproporphyrinogen III oxidase: CS378_02105.
8. Coproporphyrin III => Fe-coproporphyrin III. Fe-coproporphyrin III + 2 H+ <=> Coproporphyrin III + Fe2+ (R11329, EC 4.99.1.9). Catalysed by protoporphyrin/coproporphyrin ferrochelatase: CS378_03175.
9. Fe-coproporphyrin III => Heme. Fe-coproporphyrin III + 2 Hydrogen peroxide <=> Heme + 2 CO2 + 4 H2O (R11522, EC 1.3.98.5). Catalysed by hydrogen peroxide-dependent heme synthase: CS378_02110.

[Reaction sequence 3]
1. L-Glutamyl-tRNA(Glu) => (S)-4-Amino-5-oxopentanoate. Reaction R04109 (CS378_08755), as in step 1 of reaction sequence 2.
2. (S)-4-Amino-5-oxopentanoate => 5-Aminolevulinate. Reaction R02272 (hemL, CS378_22455), as in step 2 of reaction sequence 2.
3. 5-Aminolevulinate => Porphobilinogen. Reaction R00036 (CS378_08740), as in step 3 of reaction sequence 2.
4. Porphobilinogen => Hydroxymethylbilane. Reaction R00084 (CS378_08750), as in step 4 of reaction sequence 2.
5. Hydroxymethylbilane => Uroporphyrinogen III. Reaction R03165 (CS378_06545, CS378_08745), as in step 5 of reaction sequence 2.
6. Uroporphyrinogen III => Precorrin 2. 2 S-Adenosyl-L-methionine + Uroporphyrinogen III <=> 2 S-Adenosyl-L-homocysteine + Precorrin 2 (R03194, EC 2.1.1.107). Catalysed by uroporphyrin-III C-methyltransferase / precorrin-2 dehydrogenase / sirohydrochlorin ferrochelatase: cobA (CS378_01355); uroporphyrinogen III methyltransferase / synthase: CS378_08745.
7. Precorrin 2 => Sirohydrochlorin. Precorrin 2 + NAD+ <=> Sirohydrochlorin + NADH + H+ (R03947, EC 1.3.1.76). Catalysed by uroporphyrin-III C-methyltransferase / precorrin-2 dehydrogenase / sirohydrochlorin ferrochelatase: cobA.
8. Sirohydrochlorin => Siroheme. Siroheme + 2 H+ <=> Fe2+ + Sirohydrochlorin (R02864, EC 4.99.1.4). Catalysed by uroporphyrin-III C-methyltransferase / precorrin-2 dehydrogenase / sirohydrochlorin ferrochelatase: cobA.

[Reaction sequence 4]
1. Uroporphyrinogen III => Precorrin 2. Reaction R03194 (cobA, CS378_08745), as in step 6 of reaction sequence 3.
2. Precorrin 2 => Precorrin 3A. S-Adenosyl-L-methionine + Precorrin 2 <=> S-Adenosyl-L-homocysteine + Precorrin 3A + H+ (R03948, EC 2.1.1.130). Catalysed by precorrin-2 C20-methyltransferase / precorrin-3B C17-methyltransferase: CS378_09905.
3. Precorrin 3A => Precorrin 3B. Precorrin 3A + Oxygen + NADH + H+ <=> Precorrin 3B + NAD+ + H2O (R05217, EC 1.14.13.83). Catalysed by precorrin-3B synthase: CS378_03575, CS378_09895.
4. Precorrin 3B => Precorrin 4. S-Adenosyl-L-methionine + Precorrin 3B <=> S-Adenosyl-L-homocysteine + Precorrin 4 (R05180, EC 2.1.1.131). Catalysed by precorrin-2 C20-methyltransferase / precorrin-3B C17-methyltransferase: CS378_09905.
5. Precorrin 4 => Precorrin 5. S-Adenosyl-L-methionine + Precorrin 4 <=> S-Adenosyl-L-homocysteine + Precorrin 5 (R05181, EC 2.1.1.133). Catalysed by precorrin-4/cobalt-precorrin-4 C11-methyltransferase: CS378_09910.
6. Precorrin 5 => Precorrin 6X. Precorrin 6X + Acetate + S-Adenosyl-L-homocysteine <=> Precorrin 5 + S-Adenosyl-L-methionine + H2O (R05219, EC 2.1.1.152). Catalysed by precorrin-6A synthase: CS378_09885.
7. Precorrin 6X => Precorrin 6Y. Precorrin 6Y + NADP+ <=> Precorrin 6X + NADPH + H+ (R05150, EC 1.3.1.54). Catalysed by precorrin-6A/cobalt-precorrin-6A reductase: CS378_09945.
8. Precorrin 6Y => Precorrin 8X. 2 S-Adenosyl-L-methionine + Precorrin 6Y <=> 2 S-Adenosyl-L-homocysteine + Precorrin 8X + CO2 (R05149, EC 2.1.1.132). Catalysed by precorrin-6B C5,15-methyltransferase / cobalt-precorrin-6B C5,C15-methyltransferase: CS378_09915.
9. Precorrin 8X <=> Hydrogenobyrinate (R05177, EC 5.4.99.61). Catalysed by precorrin-8X/cobalt-precorrin-8 methylmutase: CS378_09900.
10. Hydrogenobyrinate => Hydrogenobyrinate a,c diamide. Hydrogenobyrinate + 2 L-Glutamine + 2 ATP + 2 H2O <=> Hydrogenobyrinate a,c diamide + 2 Orthophosphate + 2 L-Glutamate + 2 ADP (R05224, EC 6.3.5.9). Catalysed by cobyrinic acid a,c-diamide synthase: CS378_09930.
11. Hydrogenobyrinate a,c diamide => Cob(II)yrinate a,c diamide. Hydrogenobyrinate a,c diamide + Cobalt ion + ATP + H2O <=> Cob(II)yrinate a,c diamide + Orthophosphate + ADP + H+ (R05227, EC 6.6.1.2). Catalysed by cobaltochelatase CobN: CS378_09890.

[Reaction sequence 5 (genes listed for only part of it)]
1. L-Glutamate => L-Glutamyl-tRNA(Glu). tRNA(Glu) + L-Glutamate + ATP <=> L-Glutamyl-tRNA(Glu) + Diphosphate + AMP (R05578, EC 6.1.1.17). Catalysed by glutamyl-tRNA synthetase: CS378_18105.
2. L-Glutamyl-tRNA(Glu) => (S)-4-Amino-5-oxopentanoate. Reaction R04109 (CS378_08755), as in step 1 of reaction sequence 2.
3. (S)-4-Amino-5-oxopentanoate => 5-Aminolevulinate. Reaction R02272 (hemL, CS378_22455), as in step 2 of reaction sequence 2.
4. 5-Aminolevulinate => Porphobilinogen. Reaction R00036 (CS378_08740), as in step 3 of reaction sequence 2.
5. Porphobilinogen => Hydroxymethylbilane. Reaction R00084 (CS378_08750), as in step 4 of reaction sequence 2.
6. Hydroxymethylbilane => Uroporphyrinogen III. Reaction R03165 (CS378_06545, CS378_08745), as in step 5 of reaction sequence 2.
7. Uroporphyrinogen III => Coproporphyrinogen III. Reaction R03197 (CS378_02100), as in step 6 of reaction sequence 2.
8. Coproporphyrinogen III => Protoporphyrinogen IX. Reaction R03220 or R06895. No gene is listed for this step.
9. Protoporphyrinogen IX => Protoporphyrin. Protoporphyrinogen IX + 3 Oxygen <=> Protoporphyrin + 3 Hydrogen peroxide (R03222, EC 1.3.3.4). Catalysed by protoporphyrinogen/coproporphyrinogen III oxidase: CS378_02105. Alternatively: Protoporphyrinogen IX + 3 Quinone <=> Protoporphyrin + 3 Hydroquinone (R09489, EC 1.3.5.3). Catalysed by menaquinone-dependent protoporphyrinogen oxidase: CS378_21050, CS378_23925, CS378_23935.
10. Protoporphyrin => Heme. Protoporphyrin + Fe2+ <=> Heme + 2 H+ (R00310, EC 4.98.1.1). Catalysed by protoporphyrin/coproporphyrin ferrochelatase: CS378_03175.

[Further reactions]
* Cobalt-sirohydrochlorin => Cobalt-factor III. Cobalt-sirohydrochlorin + S-Adenosyl-L-methionine <=> Cobalt-factor III + S-Adenosyl-L-homocysteine (R05808, EC 2.1.1.151). Catalysed by precorrin-2 C20-methyltransferase / precorrin-3B C17-methyltransferase: CS378_09905.
* Cobalt-precorrin 4 => Cobalt-precorrin 5A. Cobalt-precorrin 4 + S-Adenosyl-L-methionine <=> Cobalt-precorrin 5A + S-Adenosyl-L-homocysteine (R05810, EC 2.1.1.271). Catalysed by precorrin-4/cobalt-precorrin-4 C11-methyltransferase: CS378_09910.
* Cobalt-precorrin 6 => Cobalt-dihydro-precorrin 6. Cobalt-precorrin 6 + NADH + H+ <=> Cobalt-dihydro-precorrin 6 + NAD+ (R05812, EC 1.3.1.106). Catalysed by precorrin-6A/cobalt-precorrin-6A reductase: CS378_09945.
* Cobalt-dihydro-precorrin 6 => Cobalt-precorrin 7. Cobalt-dihydro-precorrin 6 + S-Adenosyl-L-methionine <=> Cobalt-precorrin 7 + S-Adenosyl-L-homocysteine + CO2 (R07774, EC 2.1.1.196). Catalysed by precorrin-6B C5,15-methyltransferase / cobalt-precorrin-6B C5,C15-methyltransferase: CS378_09915.
* Cobalt-precorrin 7 => Cobalt-precorrin 8. Cobalt-precorrin 7 + S-Adenosyl-L-methionine <=> Cobalt-precorrin 8 + S-Adenosyl-L-homocysteine (R07775, EC 2.1.1.289). Catalysed by precorrin-6B C5,15-methyltransferase / cobalt-precorrin-6B C5,C15-methyltransferase: CS378_09915.
* Cobalt-precorrin 8 <=> Cobyrinate (R05814, EC 5.4.99.60). Catalysed by precorrin-8X/cobalt-precorrin-8 methylmutase: CS378_09900.
* Cobyrinate => Cob(II)yrinate a,c diamide. Cobyrinate + 2 L-Glutamine + 2 ATP + 2 H2O <=> Cob(II)yrinate a,c diamide + 2 L-Glutamate + 2 ADP + 2 Orthophosphate (R05815, EC 6.3.5.11). Catalysed by cobyrinic acid a,c-diamide synthase: CS378_09930.
* Cob(I)yrinate a,c diamide => Adenosyl cobyrinate a,c diamide. Cob(I)yrinate a,c diamide + ATP <=> Adenosyl cobyrinate a,c diamide + Triphosphate (R05220, EC 2.5.1.17). Catalysed by cob(I)alamin adenosyltransferase: CS378_25210; cob(I)alamin adenosyltransferase: cobO.
* Uroporphyrinogen I => Coproporphyrinogen I. Uroporphyrinogen I <=> Coproporphyrinogen I + 4 CO2 (R04972, EC 4.1.1.37). Catalysed by uroporphyrinogen decarboxylase: CS378_02100.
* Protoporphyrin => Magnesium protoporphyrin. ATP + Protoporphyrin + Magnesium cation + H2O <=> ADP + Orthophosphate + Magnesium protoporphyrin + 2 H+ (R03877, EC 6.6.1.1). Catalysed by magnesium chelatase subunit D: CS378_09920; magnesium chelatase subunit I: CS378_21955.
* Fe2+ => Fe3+. Oxygen + 4 Fe2+ + 4 H+ <=> 4 Fe3+ + 2 H2O (R00078, EC 1.16.3.1). Catalysed by bacterioferritin: bfr (CS378_14890); multicopper oxidase: CS378_13080, CS378_20535.
* Biliverdin => Bilirubin. Bilirubin + Oxidised coenzyme F420-(gamma-Glu)n <=> Biliverdin + Reduced coenzyme F420-(gamma-Glu)n (R12481, EC 1.3.98.-). Catalysed by F420H(2)-dependent biliverdin reductase: CS378_03560.
* Heme => Heme O. Heme + H2O + trans,trans-Farnesyl diphosphate <=> Heme O + Diphosphate (R07411, EC 2.5.1.141). Catalysed by heme o synthase: CS378_03030.
* Heme O => Heme A. Heme O + H2O + 2 Acceptor <=> Heme A + 2 Reduced acceptor (R07412, EC 1.17.99.9). Catalysed by heme a synthase: CS378_03045.
* Heme => Biliverdin + Fe2+. Heme + 6 Reduced ferredoxin + 3 Oxygen + 6 H+ <=> Biliverdin + Fe2+ + CO + 6 Oxidized ferredoxin + 3 H2O (R11579, EC 1.14.15.20). Catalysed by heme oxygenase (biliverdin-producing, ferredoxin): CS378_03320.
* Cob(I)alamin => Cobamide coenzyme. ATP + Cob(I)alamin <=> Triphosphate + Cobamide coenzyme (R01492, EC 2.5.1.17). Catalysed by cob(I)alamin adenosyltransferase: CS378_25210; cob(I)alamin adenosyltransferase: cobO.
* Cobinamide => Adenosyl cobinamide. ATP + Cobinamide <=> Triphosphate + Adenosyl cobinamide (R07268, EC 2.5.1.17). Catalysed by cob(I)alamin adenosyltransferase: CS378_25210; cob(I)alamin adenosyltransferase: cobO.

The pathway described above: Porphyrin metabolism - Rhodococcus ruber
KEGG pathway rrz00860
Class: Metabolism > Metabolism of cofactors and vitamins

[Modules complete in this genome]
* Cobalamin biosynthesis, cobyrinate a,c-diamide => cobalamin (M00122)
* Siroheme biosynthesis, glutamyl-tRNA => siroheme (M00846)
* Heme biosynthesis, bacteria, glutamyl-tRNA => coproporphyrin III => heme (M00926)
